# Carbon fixation in photosynthetic organisms - Brachypodium distachyon (stiff brome)
KEGG pathway bdi00710
Organism: Brachypodium distachyon (stiff brome) (Eukaryotes > Plants > Monocots > Grass family)
Projected from a reference pathway through KEGG orthologs, so not all of it need apply to this organism.
Class: Metabolism > Energy metabolism

Reductive pentose phosphate cycle (Calvin cycle) (module M00165, complete in this genome):
1) CO2 + D-Ribulose 1,5-bisphosphate => 3-Phospho-D-glycerate. D-Ribulose 1,5-bisphosphate + CO2 + H2O <=> 2 3-Phospho-D-glycerate (R00024, EC 4.1.1.39). Catalysed by ribulose-bisphosphate carboxylase large chain: 112271745, rbcL (6439897); ribulose-bisphosphate carboxylase small chain: 100825888, 100829841, 100840557, 100845819.
2) 3-Phospho-D-glycerate => 3-Phospho-D-glyceroyl phosphate. ATP + 3-Phospho-D-glycerate <=> ADP + 3-Phospho-D-glyceroyl phosphate (R01512, EC 2.7.2.3). Catalysed by phosphoglycerate kinase: 100822858, 100827995, 100831948.
3) 3-Phospho-D-glyceroyl phosphate => D-Glyceraldehyde 3-phosphate. D-Glyceraldehyde 3-phosphate + Orthophosphate + NAD+ <=> 3-Phospho-D-glyceroyl phosphate + NADH + H+ (R01061, EC 1.2.1.12). Catalysed by glyceraldehyde 3-phosphate dehydrogenase (phosphorylating): 100826763, 100838646, 100839371, 100843479, 100843785, 100845915. Alternatively: D-Glyceraldehyde 3-phosphate + Orthophosphate + NADP+ <=> 3-Phospho-D-glyceroyl phosphate + NADPH + H+ (R01063, EC 1.2.1.13). Catalysed by glyceraldehyde-3-phosphate dehydrogenase (NADP+) (phosphorylating): 100829538, 100846055.
4) D-Glyceraldehyde 3-phosphate <=> Glycerone phosphate (R01015, EC 5.3.1.1). Catalysed by triosephosphate isomerase (TIM): 100829343, 100842850, 100843035.
5) D-Glyceraldehyde 3-phosphate + Glycerone phosphate => D-Fructose 1,6-bisphosphate. D-Fructose 1,6-bisphosphate <=> Glycerone phosphate + D-Glyceraldehyde 3-phosphate (R01068, EC 4.1.2.13). Catalysed by fructose-bisphosphate aldolase, class I: 100825584, 100832935, 100834905, 100836194.
6) D-Fructose 1,6-bisphosphate => D-Fructose 6-phosphate. D-Fructose 1,6-bisphosphate + H2O <=> D-Fructose 6-phosphate + Orthophosphate (R00762, EC 3.1.3.11). Catalysed by fructose-1,6-bisphosphatase I: 100821589, 100833448, 100834106, 100840857.
7) D-Fructose 6-phosphate + D-Glyceraldehyde 3-phosphate <=> D-Erythrose 4-phosphate + D-Xylulose 5-phosphate (R01067, EC 2.2.1.1). Catalysed by transketolase: 100837200, 100841910.
8) D-Erythrose 4-phosphate + Glycerone phosphate => Sedoheptulose 1,7-bisphosphate. Sedoheptulose 1,7-bisphosphate <=> Glycerone phosphate + D-Erythrose 4-phosphate (R01829, EC 4.1.2.13). Catalysed by fructose-bisphosphate aldolase, class I: 100825584, 100832935, 100834905, 100836194.
9) From the product of step 7: D-Erythrose 4-phosphate + D-Fructose 6-phosphate => Sedoheptulose 7-phosphate + D-Glyceraldehyde 3-phosphate. Sedoheptulose 7-phosphate + D-Glyceraldehyde 3-phosphate <=> D-Erythrose 4-phosphate + D-Fructose 6-phosphate (R08575, EC 2.2.1.2). Catalysed by transaldolase: 100830710, 100844483.
10) From the product of step 8: Sedoheptulose 1,7-bisphosphate => Sedoheptulose 7-phosphate. Sedoheptulose 1,7-bisphosphate + H2O <=> Sedoheptulose 7-phosphate + Orthophosphate (R01845, EC 3.1.3.37). Catalysed by sedoheptulose-bisphosphatase: 100828873.
11) Sedoheptulose 7-phosphate + D-Glyceraldehyde 3-phosphate <=> D-Ribose 5-phosphate + D-Xylulose 5-phosphate (R01641, EC 2.2.1.1). Catalysed by transketolase: 100837200, 100841910.
12) D-Ribose 5-phosphate <=> D-Ribulose 5-phosphate (R01056, EC 5.3.1.6). Catalysed by ribose 5-phosphate isomerase A: 100827533, 100828827, 100840549.
13) From the product of step 11: D-Xylulose 5-phosphate => D-Ribulose 5-phosphate. D-Ribulose 5-phosphate <=> D-Xylulose 5-phosphate (R01529, EC 5.1.3.1). Catalysed by ribulose-phosphate 3-epimerase: 100826802, 100841175.
14) D-Ribulose 5-phosphate => D-Ribulose 1,5-bisphosphate. ATP + D-Ribulose 5-phosphate <=> ADP + D-Ribulose 1,5-bisphosphate (R01523, EC 2.7.1.19). Catalysed by phosphoribulokinase: 100837995.

C4-dicarboxylic acid cycle, NAD - malic enzyme type (module M00171, complete in this genome):
1) Phosphoenolpyruvate => Oxaloacetate. Orthophosphate + Oxaloacetate <=> H2O + Phosphoenolpyruvate + CO2 (R00345, EC 4.1.1.31). Catalysed by phosphoenolpyruvate carboxylase: 100821713, 100829108, 100836533, 100842943, 100843249, 100845336.
2) Oxaloacetate <=> L-Aspartate. L-Aspartate + 2-Oxoglutarate <=> Oxaloacetate + L-Glutamate (R00355, EC 2.6.1.1). Catalysed by aspartate aminotransferase, cytoplasmic: 100824909; aspartate aminotransferase, mitochondrial: 100826634, 100833284.
3) L-Aspartate <=> Oxaloacetate. Reaction R00355 (100824909, 100826634, 100833284), as in step 2 of module M00171.
4) Oxaloacetate => (S)-Malate. (S)-Malate + NAD+ <=> Oxaloacetate + NADH + H+ (R00342, EC 1.1.1.37). Catalysed by malate dehydrogenase: 100822821, 100841049; malate dehydrogenase: 100831548, 100832550, 100832576, 100838923, 100841882.
5) (S)-Malate => Pyruvate. (S)-Malate + NAD+ <=> Pyruvate + CO2 + NADH + H+ (R00214, EC 1.1.1.39). Catalysed by malate dehydrogenase (decarboxylating): 100838567, 100844092.
6) Pyruvate <=> L-Alanine. L-Alanine + 2-Oxoglutarate <=> Pyruvate + L-Glutamate (R00258, EC 2.6.1.2). Catalysed by alanine transaminase: 100824435, 100825019, 100825995, 100842828; glutamate--glyoxylate aminotransferase: 100844005.
7) L-Alanine <=> Pyruvate. Reaction R00258 (100824435, 100825019, 100825995, 100842828, 100844005), as in step 6 of module M00171.
8) Pyruvate => Phosphoenolpyruvate. ATP + Pyruvate + Orthophosphate <=> AMP + Phosphoenolpyruvate + Diphosphate (R00206, EC 2.7.9.1). Catalysed by pyruvate, orthophosphate dikinase: 100840523.

C4-dicarboxylic acid cycle, NADP - malic enzyme type (module M00172, complete in this genome):
1) Phosphoenolpyruvate => Oxaloacetate. Reaction R00345 (100821713, 100829108, 100836533, 100842943, 100843249, 100845336), as in step 1 of module M00171.
2) Oxaloacetate => (S)-Malate. (S)-Malate + NADP+ <=> Oxaloacetate + NADPH + H+ (R00343, EC 1.1.1.82). Catalysed by malate dehydrogenase (NADP+): 100837587.
3) (S)-Malate <=> Pyruvate + CO2. (S)-Malate + NADP+ <=> Pyruvate + CO2 + NADPH + H+ (R00216, EC 1.1.1.40). Catalysed by malate dehydrogenase (oxaloacetate-decarboxylating)(NADP+): 100827888, 100830323, 100832025, 100833074.
4) Pyruvate => Phosphoenolpyruvate. Reaction R00206 (100840523), as in step 8 of module M00171.

Further reactions:
* Oxaloacetate => Phosphoenolpyruvate. ATP + Oxaloacetate <=> ADP + Phosphoenolpyruvate + CO2 (R00341, EC 4.1.1.49). Catalysed by phosphoenolpyruvate carboxykinase (ATP): 100830661.

Modules complete in this genome:
* C4-dicarboxylic acid cycle, phosphoenolpyruvate carboxykinase type (M00170)
* C4-dicarboxylic acid cycle, NAD - malic enzyme type (M00171)
* C4-dicarboxylic acid cycle, NADP - malic enzyme type (M00172)
* CAM (Crassulacean acid metabolism), dark (M00168)
* Reductive pentose phosphate cycle (Calvin cycle) (M00165)
* CAM (Crassulacean acid metabolism), light (M00169)
